Organism: Pseudomonas aeruginosa

Function:
Appears to provoke a reduction of the content of the major porins OmpA and OmpC.

Transport:
Deoxycholic acid: Periplasmic Space <= Cytosol; Hydrogen Ion: Periplasmic Space => Cytosol; transporter in Inner Membrane

Enzyme or complex: ultidrug efflux transporter / bile salt:H+ antiporter / Na+:H+ antiporter / K+:H+ antiporter (Chloramphenicol resistance protein, cmlA, UniProt P32482)